A KEGG organism pathway
Organism: Mucilaginibacter mali (Prokaryotes > Bacteria > Bacteroidota > Mucilaginibacter)
The steps and any description are KEGG's general ones. This genome's genes are matched to them by orthology.

[Reactions]
- 5-Oxopentanoate <=> Glutarate. 5-Oxopentanoate + NAD+ + H2O <=> Glutarate + NADH + H+ (R02401, EC 1.2.1.20). Catalysed by succinate-semialdehyde dehydrogenase / glutarate-semialdehyde dehydrogenase: HQ865_23685.
- Glutaryl-CoA => Crotonoyl-CoA. Glutaryl-CoA + Electron-transferring flavoprotein <=> Crotonoyl-CoA + Reduced electron-transferring flavoprotein + CO2 (R02488, EC 1.3.8.6). Catalysed by glutaryl-CoA dehydrogenase: HQ865_05520.
- Acetoacetyl-CoA => Acetyl-CoA. 2 Acetyl-CoA <=> CoA + Acetoacetyl-CoA (R00238, EC 2.3.1.9). Catalysed by acetyl-CoA C-acetyltransferase: HQ865_07595.
- L-2-Aminoadipate 6-semialdehyde <=> L-2-Aminoadipate (R13037). Catalysed by L-aminoadipate-semialdehyde dehydrogenase: HQ865_19320.
- [Dihydrolipoyllysine-residue succinyltransferase] S-glutaryldihydrolipoyllysine => Glutaryl-CoA. Glutaryl-CoA + Enzyme N6-(dihydrolipoyl)lysine <=> CoA + [Dihydrolipoyllysine-residue succinyltransferase] S-glutaryldihydrolipoyllysine (R02571, EC 2.3.1.61). Catalysed by 2-oxoglutarate dehydrogenase E2 component (dihydrolipoamide succinyltransferase): HQ865_09410, odhB (HQ865_22475).
- Enzyme N6-(dihydrolipoyl)lysine => Enzyme N6-(lipoyl)lysine. Enzyme N6-(dihydrolipoyl)lysine + NAD+ <=> Enzyme N6-(lipoyl)lysine + NADH + H+ (R07618, EC 1.8.1.4). Catalysed by dihydrolipoyl dehydrogenase: lpdA (HQ865_03140), lpdA (HQ865_18190).

[Compounds on the reference map, across all species]
Acetyl-CoA; 2-Oxoglutarate; Glycine; Succinate; L-Lysine; Thiamin diphosphate; Butanoyl-CoA; Acetoacetate; 2-Oxoadipate; Acetoacetyl-CoA; L-Pipecolate; 5-Aminopentanoate; N6-(L-1,3-Dicarboxypropyl)-L-lysine; (S)-2,3,4,5-Tetrahydropyridine-2-carboxylate; Carnitine; Glutarate; Glutaryl-CoA; D-Lysine; Crotonoyl-CoA; L-2-Aminoadipate; 5-Aminopentanamide; (R)-2-Hydroxyglutarate; (3S)-3,6-Diaminohexanoate; (S)-3-Hydroxybutanoyl-CoA; 4-Trimethylammoniobutanal; 4-Trimethylammoniobutanoate; (3S,5S)-3,5-Diaminohexanoate; Procollagen 5-hydroxy-L-lysine; (3S)-3-Hydroxy-N6,N6,N6-trimethyl-L-lysine; Cadaverine; Protein lysine; N6-Acetyl-L-lysine; 5-Acetamidopentanoate; (S)-2-Hydroxyglutarate; 6-Amino-2-oxohexanoate; 5-Oxopentanoate; 5-Phosphooxy-L-lysine; (S)-5-Amino-3-oxohexanoic acid; N6,N6,N6-Trimethyl-L-lysine; D-Lysopine; L-2-Aminoadipate 6-semialdehyde; Delta1-Piperideine-2-carboxylate; 5-(D-Galactosyloxy)-L-lysine-procollagen; (2R,5S)-2,5-Diaminohexanoate; L-3-Aminobutyryl-CoA; Protein N6-methyl-L-lysine; Protein N6,N6-dimethyl-L-lysine; Protein N6,N6,N6-trimethyl-L-lysine; 6-Acetamido-2-oxohexanoate; 2-Amino-5-oxohexanoate; [Dihydrolipoyllysine-residue succinyltransferase] S-glutaryldihydrolipoyllysine; 5-Aminopentanal; Enzyme N6-(lipoyl)lysine; Enzyme N6-(dihydrolipoyl)lysine; L-Hydroxylysine; 4-Carboxy-1-hydroxybutyryl-ThPP

The pathway described above: Lysine degradation - Mucilaginibacter mali
KEGG pathway mmab00310
Class: Metabolism > Amino acid metabolism

[Related pathways]
- Citrate cycle (TCA cycle); Lysine biosynthesis; Penicillin and cephalosporin biosynthesis; Biotin metabolism
